A KEGG organism pathway
Organism: Streptomyces boninensis TBRC7755
Projected from a reference pathway through KEGG orthologs, so not all of it need apply to this organism.
Only part of this genome's gene assignments is listed here.

## Reactions
4-Methyl-2-oxopentanoate + Thiamin diphosphate => 3-Methyl-1-hydroxybutyl-ThPP. 4-Methyl-2-oxopentanoate + Thiamin diphosphate <=> 3-Methyl-1-hydroxybutyl-ThPP + CO2 (R07601, EC 1.2.4.4). Catalysed by 2-oxoisovalerate dehydrogenase E1 component subunit alpha: pdhA (ACNNMR_23315), pdhA (ACNNMR_23405).
3-Methyl-1-hydroxybutyl-ThPP + Enzyme N6-(lipoyl)lysine <=> [Dihydrolipoyllysine-residue (2-methylpropanoyl)transferase] S-(3-methylbutanoyl)dihydrolipoyllysine + Thiamin diphosphate (R07602, EC 1.2.4.4). Catalysed by 2-oxoisovalerate dehydrogenase E1 component subunit alpha: pdhA.
Enzyme N6-(dihydrolipoyl)lysine => Enzyme N6-(lipoyl)lysine. Enzyme N6-(dihydrolipoyl)lysine + NAD+ <=> Enzyme N6-(lipoyl)lysine + NADH + H+ (R07618, EC 1.8.1.4). Catalysed by dihydrolipoyl dehydrogenase: lpdA (ACNNMR_10465), lpdA (ACNNMR_21785).
3-Methyl-2-oxobutanoic acid + Thiamin diphosphate => 2-Methyl-1-hydroxypropyl-ThPP. 3-Methyl-2-oxobutanoic acid + Thiamin diphosphate <=> 2-Methyl-1-hydroxypropyl-ThPP + CO2 (R07599, EC 1.2.4.4). Catalysed by 2-oxoisovalerate dehydrogenase E1 component subunit alpha: pdhA.
2-Methyl-1-hydroxypropyl-ThPP + Enzyme N6-(lipoyl)lysine <=> [Dihydrolipoyllysine-residue (2-methylpropanoyl)transferase] S-(2-methylpropanoyl)dihydrolipoyllysine + Thiamin diphosphate (R07600, EC 1.2.4.4). Catalysed by 2-oxoisovalerate dehydrogenase E1 component subunit alpha: pdhA.
(S)-3-Methyl-2-oxopentanoic acid + Thiamin diphosphate => 2-Methyl-1-hydroxybutyl-ThPP. (S)-3-Methyl-2-oxopentanoic acid + Thiamin diphosphate <=> 2-Methyl-1-hydroxybutyl-ThPP + CO2 (R07603, EC 1.2.4.4). Catalysed by 2-oxoisovalerate dehydrogenase E1 component subunit alpha: pdhA.
Enzyme N6-(lipoyl)lysine + 2-Methyl-1-hydroxybutyl-ThPP => [Dihydrolipoyllysine-residue (2-methylpropanoyl)transferase] S-(2-methylbutanoyl)dihydrolipoyllysine + Thiamin diphosphate. 2-Methyl-1-hydroxybutyl-ThPP + Enzyme N6-(lipoyl)lysine <=> [Dihydrolipoyllysine-residue (2-methylpropanoyl)transferase] S-(2-methylbutanoyl)dihydrolipoyllysine + Thiamin diphosphate (R07604, EC 1.2.4.4). Catalysed by 2-oxoisovalerate dehydrogenase E1 component subunit alpha: pdhA.
L-3-Aminoisobutanoate <=> (S)-Methylmalonate semialdehyde. L-3-Aminoisobutanoate + 2-Oxoglutarate <=> (S)-Methylmalonate semialdehyde + L-Glutamate (R04188, EC 2.6.1.22). Catalysed by 4-aminobutyrate aminotransferase / (S)-3-amino-2-methylpropionate transaminase / 5-aminovalerate transaminase: gabT (ACNNMR_32650).

This pathway is Valine, leucine and isoleucine degradation - Streptomyces boninensis TBRC7755.
KEGG pathway sbon00280
Class: Metabolism > Amino acid metabolism
